Organism: Mycobacterium lehmannii. Proteins placed by automatic annotation (unreviewed entries).

Sub-pathway: (S)-malate from isocitrate
Step 2 of 2: malate synthase (EC 2.3.3.9). Genes: glcB (AU192_10530, A0A101AE86)
  glyoxylate + acetyl-CoA + H2O = (S)-malate + CoA + H(+) [RHEA:18181]

Pathway: glyoxylate cycle (carbohydrate metabolism) in Mycobacterium lehmannii.
